One subsystem of EMBL GEMs Mycobacterium litorale F4, a genome-scale metabolic model of Mycobacterium litorale F4: 3 reactions and 3 genes.
The model file names no subsystems; reactions are grouped by the subsystem or pathway that their identifiers have in BiGG, VMH, KEGG or MetaCyc, so a group may be only a fragment of its pathway.

reaction | equation | compartment | EC | gene rule | PMID
HSDx | L-Homoserine + NAD+ <-> L-Aspartate 4-semialdehyde + H+ + NADH | cytosol | 1.1.1.3 | WP_078018421.1 | -
L-allo-Threonine Aldolase | L-Allo-threonine -> Acetaldehyde + Glycine | cytosol | 4.1.2.5 | WP_078018182.1 or WP_078018782.1 | -
Threonine aldolase | L-Threonine -> Acetaldehyde + Glycine | cytosol | 4.1.2.5 | WP_078018182.1 or WP_078018782.1 | -

Genes: WP_078018421.1, WP_078018182.1, WP_078018782.1

Subsystem: Glycine, serine, alanine, and threonine metabolism